Purine nucleoside salvage in Thermococcus paralvinellae

Class: Purine metabolism. Proteins placed by automatic annotation (unreviewed entries).

Member: purine-nucleoside phosphorylase (EC 2.4.2.1). Genes: TES1_0338 (W0I4Q6)
  a purine D-ribonucleoside + phosphate = a purine nucleobase + alpha-D-ribose 1-phosphate [RHEA:19805]
